Fatty acids biosynthesis in Desulfosarcina alkanivorans PL12

Genome GCF_009688945.1 (Thermodesulfobacteriota); 12 of 15 orthologous groups present.

- AccB, Biotin carboxyl carrier protein (COG0511): DSCA_RS17515 (WP_155317651.1, 681 aa)
- AccC, Biotin carboxylase (COG0439; EC 6.3.4.14): DSCA_RS28965 (WP_155319753.1, 428 aa)
- FabD, Malonyl CoA-acyl carrier protein transacylase (COG0331; EC 2.3.1.39): DSCA_RS19270 (WP_155317973.1, 312 aa)
- FabH, 3-oxoacyl-[acyl-carrier-protein] synthase III (COG0332; EC 2.3.1.41;EC 2.3.1.180): DSCA_RS00105 (WP_155314516.1, 337 aa), DSCA_RS04420 (WP_155315275.1, 336 aa), DSCA_RS11145 (WP_155316502.1, 353 aa), DSCA_RS12865 (WP_155316812.1, 380 aa), DSCA_RS13605 (WP_155320418.1, 335 aa), DSCA_RS22035 (WP_197904646.1, 342 aa)
- FabG, 3-oxoacyl-[acyl-carrier-protein] reductase (COG1028; EC 1.1.1.100): DSCA_RS02170 (WP_155314869.1, 264 aa), DSCA_RS02175 (WP_197904718.1, 266 aa), DSCA_RS03745 (WP_155315156.1, 2220 aa), DSCA_RS06595 (WP_155315671.1, 249 aa), DSCA_RS08910 (WP_155316096.1, 252 aa), DSCA_RS09485 (WP_155320367.1, 255 aa), DSCA_RS10275 (WP_155316351.1, 278 aa), DSCA_RS11920 (WP_167527737.1, 253 aa), DSCA_RS14160 (WP_155317038.1, 237 aa), DSCA_RS14965 (WP_155317188.1, 248 aa), DSCA_RS15580 (WP_155317299.1, 2684 aa), DSCA_RS15915 (WP_155317363.1, 247 aa), DSCA_RS18315 (WP_155317798.1, 276 aa), DSCA_RS18375 (WP_155317808.1, 255 aa), DSCA_RS18455 (WP_155317822.1, 909 aa), DSCA_RS18460 (WP_155317823.1, 701 aa), DSCA_RS18510 (WP_155317830.1, 255 aa), DSCA_RS18600 (WP_155317845.1, 257 aa), DSCA_RS19045 (WP_155317930.1, 271 aa), DSCA_RS19955 (WP_155318099.1, 248 aa), DSCA_RS22575 (WP_167527918.1, 263 aa), DSCA_RS22580 (WP_155318597.1, 202 aa), DSCA_RS26545 (WP_155319312.1, 259 aa), DSCA_RS26585 (WP_167527963.1, 261 aa), DSCA_RS28940 (WP_155319749.1, 251 aa), DSCA_RS31365 (WP_155320166.1, 256 aa)
- FabA, 3-hydroxymyristoyl/3-hydroxydecanoyl-[acyl carrier protein] dehydratase (COG0764; EC 4.2.1.59): DSCA_RS02030 (WP_155314842.1, 146 aa), DSCA_RS04320 (WP_155315256.1, 2346 aa)
- FabB, 3-oxoacyl-[acyl-carrier-protein] synthase (COG0304; EC 2.3.1.41): DSCA_RS14975 (WP_155317190.1, 413 aa)
- PaaJ, Acetyl-CoA acetyltransferase (COG0183; EC 2.3.1.9): DSCA_RS06600 (WP_155315672.1, 389 aa), DSCA_RS06660 (WP_155315684.1, 396 aa), DSCA_RS07995 (WP_155315927.1, 379 aa), DSCA_RS08000 (WP_155315928.1, 387 aa), DSCA_RS09560 (WP_155316217.1, 389 aa), DSCA_RS09710 (WP_155316245.1, 398 aa), DSCA_RS09745 (WP_155316252.1, 417 aa), DSCA_RS16550 (WP_155317476.1, 391 aa), DSCA_RS18310 (WP_155317797.1, 401 aa), DSCA_RS18350 (WP_155317803.1, 389 aa), DSCA_RS18450 (WP_155317821.1, 403 aa), DSCA_RS18495 (WP_155317827.1, 391 aa), DSCA_RS18620 (WP_197904625.1, 423 aa), DSCA_RS21960 (WP_155318477.1, 394 aa), DSCA_RS23510 (WP_155318769.1, 416 aa), DSCA_RS23540 (WP_155318774.1, 382 aa), DSCA_RS23545 (WP_155318775.1, 393 aa), DSCA_RS26570 (WP_155319317.1, 421 aa), DSCA_RS30395 (WP_155319990.1, 428 aa)
- FadB, 3-hydroxyacyl-CoA dehydrogenase (COG1250; EC 1.1.1.35): DSCA_RS03925 (WP_155315191.1, 373 aa), DSCA_RS08945 (WP_155316103.1, 304 aa), DSCA_RS09715 (WP_155316246.1, 697 aa), DSCA_RS09755 (WP_155316254.1, 288 aa), DSCA_RS16555 (WP_155317477.1, 282 aa), DSCA_RS18585 (WP_155317842.1, 284 aa), DSCA_RS18630 (WP_155317850.1, 286 aa), DSCA_RS21955 (WP_155318476.1, 802 aa)
- CaiD, Enoyl-CoA hydratase/carnithine racemase (COG1024; EC 4.2.1.17;EC 4.2.1.149): DSCA_RS05365 (WP_155315445.1, 263 aa), DSCA_RS06590 (WP_155315670.1, 377 aa), DSCA_RS06610 (WP_155315674.1, 256 aa), DSCA_RS07955 (WP_155315919.1, 255 aa), DSCA_RS07975 (WP_155315923.1, 267 aa), DSCA_RS08275 (WP_155315979.1, 238 aa), DSCA_RS09550 (WP_155316215.1, 265 aa), DSCA_RS09715 (WP_155316246.1, 697 aa), DSCA_RS09730 (WP_155316249.1, 263 aa), DSCA_RS14535 (WP_155317108.1, 249 aa), DSCA_RS14795 (WP_155317157.1, 258 aa), DSCA_RS17940 (WP_155317729.1, 240 aa), DSCA_RS18010 (WP_155317743.1, 265 aa), DSCA_RS18195 (WP_155317777.1, 256 aa), DSCA_RS18370 (WP_155317807.1, 260 aa), DSCA_RS18500 (WP_269434679.1, 168 aa), DSCA_RS18625 (WP_155317849.1, 258 aa), DSCA_RS19980 (WP_155318104.1, 242 aa), DSCA_RS21745 (WP_155318436.1, 260 aa), DSCA_RS21955 (WP_155318476.1, 802 aa), DSCA_RS23170 (WP_155318706.1, 255 aa), DSCA_RS26895 (WP_155319377.1, 284 aa), DSCA_RS29310 (WP_155319818.1, 268 aa), DSCA_RS30270 (WP_197904694.1, 158 aa), DSCA_RS32625 (WP_231716213.1, 61 aa)
- CaiA, Acyl-CoA dehydrogenase (COG1960; EC 1.3.99.-): DSCA_RS05030 (WP_155315385.1, 414 aa), DSCA_RS07405 (WP_155315820.1, 380 aa), DSCA_RS08925 (WP_155316099.1, 400 aa), DSCA_RS09455 (WP_155316197.1, 617 aa), DSCA_RS09460 (WP_155316198.1, 380 aa), DSCA_RS09465 (WP_155316199.1, 388 aa), DSCA_RS09750 (WP_155316253.1, 385 aa), DSCA_RS10380 (WP_155316370.1, 387 aa), DSCA_RS10950 (WP_155316464.1, 151 aa), DSCA_RS11040 (WP_167527711.1, 311 aa), DSCA_RS13765 (WP_155316972.1, 564 aa), DSCA_RS14960 (WP_155317187.1, 551 aa), DSCA_RS16540 (WP_155317474.1, 384 aa), DSCA_RS16565 (WP_155317479.1, 384 aa), DSCA_RS18075 (WP_155317754.1, 390 aa), DSCA_RS18140 (WP_155317766.1, 383 aa), DSCA_RS18150 (WP_155317768.1, 385 aa), DSCA_RS18200 (WP_155317778.1, 389 aa), DSCA_RS18210 (WP_155317780.1, 141 aa), DSCA_RS18215 (WP_167527851.1, 154 aa), DSCA_RS18225 (WP_155317783.1, 399 aa), DSCA_RS18290 (WP_155317793.1, 383 aa), DSCA_RS18300 (WP_155317795.1, 394 aa), DSCA_RS18325 (WP_155317800.1, 401 aa), DSCA_RS18330 (WP_155317801.1, 372 aa), DSCA_RS18360 (WP_155317805.1, 383 aa), DSCA_RS18385 (WP_155317810.1, 617 aa), DSCA_RS18400 (WP_155317813.1, 380 aa), DSCA_RS18405 (WP_155317814.1, 379 aa), DSCA_RS18430 (WP_155317818.1, 380 aa), DSCA_RS18435 (WP_155317819.1, 384 aa), DSCA_RS18480 (WP_155317825.1, 385 aa), DSCA_RS18575 (WP_155317840.1, 382 aa), DSCA_RS18610 (WP_155317847.1, 387 aa), DSCA_RS21740 (WP_155318435.1, 382 aa), DSCA_RS23515 (WP_155320530.1, 618 aa), DSCA_RS23520 (WP_155318770.1, 380 aa), DSCA_RS23525 (WP_167527930.1, 378 aa), DSCA_RS23560 (WP_231716262.1, 386 aa), DSCA_RS25490 (WP_155319128.1, 605 aa), DSCA_RS28780 (WP_155319720.1, 441 aa)
- AcpP, Acyl carrier protein (COG0236): DSCA_RS03745 (WP_155315156.1, 2220 aa), DSCA_RS06120 (WP_155315586.1, 81 aa), DSCA_RS14970 (WP_269434663.1, 75 aa)
Not found in this genome: AccA (COG0825), AccD (COG0777), FabI (COG0623)
